One subsystem of EMBL GEMs Marinobacter adhaerens HP15, a genome-scale metabolic model of Marinobacter adhaerens HP15: 7 reactions and 8 genes.
The model file names no subsystems; reactions are grouped by the subsystem or pathway that their identifiers have in BiGG, VMH, KEGG or MetaCyc, so a group may be only a fragment of its pathway.

- H2O + 2-Methylprop-2-enoyl-CoA → (S)-3-Hydroxyisobutyryl-CoA in the cytosol. 3-hydroxyacyl-CoA dehydratase (3-hydroxyisobutyryl-CoA) (mitochondria) (EC 4.2.1.17), no gene assigned.
- H2O + Trans-2-Methylbut-2-enoyl-CoA ⇌ (S)-3-Hydroxy-2-methylbutyryl-CoA in the cytosol. 2 Methylprop 2 enoyl CoA  2 Methylbut 2 enoyl CoA (EC 4.2.1.17), encoded by KQ249_RS04180 [WP_014575643_1] or KQ249_RS08675 [WP_014576392_1].
- NAD+ + (S)-3-Hydroxy-2-methylbutyryl-CoA ⇌ H+ + NADH + 2-Methyl-3-acetoacetyl-CoA in the cytosol. 3 hydroxyacyl CoA dehydrogenase  2 Methylacetoacetyl CoA (EC 1.1.1.35), no gene assigned.
- CoA + 2-Methyl-3-acetoacetyl-CoA → Acetyl-CoA + Propanoyl-CoA in the cytosol. 2-Methylacetyl-CoA thiolase (EC 2.3.1.9), encoded by KQ249_RS04370 [WP_014575680_1] or KQ249_RS04145 [WP_041644815_1].
- 4-Methyl-2-oxopentanoate + CoA + NAD+ → CO2 + NADH + Isovaleryl-CoA in the cytosol. 2-oxoisovalerate dehydrogenase (acylating; 4-methyl-2-oxopentaoate) (EC 1.2.1.25), encoded by KQ249_RS04435 [WP_014575692_1] and KQ249_RS04445 [WP_014575695_1] and lpdA [WP_014575696_1] and KQ249_RS04440 [WP_041644839_1].
- 3-Methyl-2-oxobutanoate + CoA + NAD+ → CO2 + NADH + Isobutyryl-CoA in the cytosol. 2-oxoisovalerate dehydrogenase (acylating; 3-methyl-2-oxobutanoate) (EC 1.2.1.25), encoded by KQ249_RS04435 [WP_014575692_1] and KQ249_RS04445 [WP_014575695_1] and lpdA [WP_014575696_1] and KQ249_RS04440 [WP_041644839_1].
- (S)-3-Methyl-2-oxopentanoate + CoA + NAD+ → CO2 + NADH + 2-Methylbutanoyl-CoA in the cytosol. 2-oxoisovalerate dehydrogenase (acylating; 3-methyl-2-oxopentanoate) (EC 1.2.1.25), encoded by KQ249_RS04435 [WP_014575692_1] and KQ249_RS04445 [WP_014575695_1] and lpdA [WP_014575696_1] and KQ249_RS04440 [WP_041644839_1].

Genes: KQ249_RS04180, KQ249_RS08675, KQ249_RS04370, KQ249_RS04145, KQ249_RS04435, KQ249_RS04445, lpdA, KQ249_RS04440

Subsystem: Valine, leucine and isoleucine degradation